Organism: Triticum aestivum
Source: MapMan bin assignment (PLAZA 5.0)

Genes assigned to this bin (14):
LOC123082099, LOC123094645, LOC123099728, LOC123121857, LOC123131768, LOC123135636, LOC123143220, LOC123147669, LOC123150947, LOC123156848, LOC123161301, LOC123164088, LOC123168105, TraesCS6A03G0104300

MapMan bin: Protein homeostasis > ubiquitin-proteasome system > ubiquitin-fold protein conjugation > Cullin-based ubiquitylation complexes > CUL3-BTB E3 ubiquitin ligase complexes > BTB/POZ substrate adaptor activities > substrate adaptor (AHT)
Identifier: 19.2.2.8.2.2.7
Parent bin: Protein homeostasis > ubiquitin-proteasome system > ubiquitin-fold protein conjugation > Cullin-based ubiquitylation complexes > CUL3-BTB E3 ubiquitin ligase complexes > BTB/POZ substrate adaptor activities
